beta-Lactam resistance - Jiella pelagia
KEGG pathway jie01501
Organism: Jiella pelagia (Prokaryotes > Bacteria > Alphaproteobacteria > Jiella)
Derived from the reference map by orthology, which does not show that the pathway is active here.
Only part of this genome's gene assignments is listed here.
Class: Human Diseases > Drug resistance: antimicrobial

The beta-lactam antibiotics are the most widely used group of antibiotics, which exert their effect by interfering with the structural crosslinking of peptidoglycans in bacterial cell walls. Over the past decades, a rapid increase in the number of beta-lactam-resistant clinical isolates is observed. Bacterial resistance to beta-lactam antibiotics can be achieved by any of the following strategies: producing inactivating enzymes called beta-lactamases, altering the beta-lactam targets of penicillin-binding proteins (PBPs), reducing transport of beta-lactams into the periplasmic space via changes in porins, and using the mechanisms for exclusion of beta-lactams by way of efflux pumps. Resistance may result from intrinsic properties of organisms, through gene mutations, and through plasmid- and transposon-specified genes.

Interactions and regulation (reference wiring, genes placed by orthology):
* blaOXA inhibits beta-Lactam antibiotics.
* beta-Lactam antibiotics inhibits the complex of OH818_19975 [acrB] + OH818_12510 [acrA].
* beta-Lactam antibiotics indirectly activates OH818_02790 [oppD].
* OH818_02790 [oppD] indirectly activates nagZ.
* bla inhibits beta-Lactam antibiotics.

Genes:
* nagZ (OH818_02520): beta-N-acetylhexosaminidase [K01207; EC 3.2.1.52]
* OH818_12510: efflux RND transporter periplasmic adaptor subunit [K03585]
* OH818_02790: ABC transporter ATP-binding protein [K15583]
* bla (OH818_18240): beta-lactamase class A [K17836; EC 3.5.2.6]
* blaOXA (OH818_12955): beta-lactamase class D [K17838; EC 3.5.2.6]
* OH818_19975: efflux RND transporter permease subunit [K18138]
